NAD(+) biosynthesis in Pseudomonas anguilliseptica

Class: Cofactor biosynthesis. Proteins placed by automatic annotation (unreviewed entries).

Sub-pathway: iminoaspartate from L-aspartate (oxidase route)
Step 1 of 1: L-aspartate oxidase (EC 1.4.3.16). Genes: SAMN05421553_3155 (A0A1H5CUP5)
  L-aspartate + O2 = iminosuccinate + H2O2 [RHEA:25876]

Sub-pathway: nicotinate D-ribonucleotide from nicotinate
Step 1 of 1: nicotinate phosphoribosyltransferase (EC 6.3.4.21). Genes: pncB (SAMN05421553_3497, A0A1H5E4T3)
  5-phospho-alpha-D-ribose 1-diphosphate + nicotinate + ATP + H2O = nicotinate beta-D-ribonucleotide + ADP + phosphate + diphosphate [RHEA:36163]

Sub-pathway: deamido-NAD(+) from nicotinate D-ribonucleotide
Step 1 of 1: nicotinate-nucleotide adenylyltransferase (EC 2.7.7.18). Genes: nadD (SAMN05421553_2555, A0A1H5A8H0)
  nicotinate beta-D-ribonucleotide + ATP + H(+) = deamido-NAD(+) + diphosphate [RHEA:22860]

Sub-pathway: NAD(+) from deamido-NAD(+) (ammonia route)
Step 1 of 1: NAD(+) synthase (EC 6.3.1.5). Genes: nadE (SAMN05421553_3496, A0A1H5E4K9)
  deamido-NAD(+) + NH4(+) + ATP = AMP + diphosphate + NAD(+) + H(+) [RHEA:21188]

Sub-pathway: quinolinate from iminoaspartate
Step 1 of 1: quinolinate synthase (EC 2.5.1.72). Genes: nadA (SAMN05421553_3650, A0A1H5EMX6)
  iminosuccinate + dihydroxyacetone phosphate = quinolinate + phosphate + 2 H2O + H(+) [RHEA:25888]

Not placed at a step:
Other members. Genes: SAMN05421553_2669 (A0A1H5APV3)
